Target: Gng7
Organism: Mus musculus (translated from human by orthology)
Evidence: text mining, prediction, high-throughput screens or automatic expansion of pathway diagrams; not curated as such by hand
Identifier: Q61016
Protein name: Guanine nucleotide-binding protein G(I)/G(S)/G(O) subunit gamma-7

Text-mined or predicted regulation:
- Esr1 (Estrogen receptor) regulates transcription of Gng7 [HTRIdb, PAZAR, DoRothEA confidence D; PMID 18414489]
- Transcription factors without a cited paper, each regulates transcription of Gng7: Cebpa, Ctcf, E2f1, E2f4, Epas1, Ets1, Fos, Foxa1, Foxp1, Gata2, Gata3, Hnf4a, Mitf, Spi1, Stat1, Tfap2c, Vdr [PAZAR, DoRothEA confidence D]; Egr1 [JASPAR, PAZAR, DoRothEA confidence C]; Gtf2b [ENCODE-proximal]; Hsf1, Mbd1 [ReMap, DoRothEA confidence D]